Aromatic Compounds Degradation, B Ketoadipate pathway in Amycolatopsis methanolica 239
Subsystem of EMBL GEMs Amycolatopsis methanolica 239, a genome-scale metabolic model of Amycolatopsis methanolica 239. It holds 17 reactions and 19 genes.
The model file names no subsystems; reactions are grouped by the subsystem or pathway that their identifiers have in BiGG, VMH, KEGG or MetaCyc, so a group may be only a fragment of its pathway.

1. 4-Coumarate:Coa Ligase (AMP-Forming) (4CMCOAS), EC 6.2.1.12
   ATP + Coenzyme A + Trans 4 Hydroxycinnamate => AMP + Diphosphate + P coumaroyl CoA C30H38N7O18P3S1  (cytosol)

2. Enoyl CoA hydratasealdolase (COCOAHA)
   H2O + P coumaroyl CoA C30H38N7O18P3S1 => Acetyl-CoA + 4-Hydroxybenzaldehyde  (cytosol)
   Genes: WP_017983337.1

3. 4 hydroxybenzoate NADPHoxygen oxidoreductase  3 hydroxylating (4HBHYOX), EC 1.14.13.33
   4-Hydroxybenzoate + H+ + Nicotinamide adenine dinucleotide phosphate - reduced + O2 => H2O + Nicotinamide adenine dinucleotide phosphate + 3,4-Dihydroxybenzoate  (cytosol)
   Genes: WP_026153283.1

4. Protocatechuate 3 4 dioxygenase (PCADYOX), EC 1.13.11.3
   O2 + 3,4-Dihydroxybenzoate => 2 H+ + Cis,cis-Butadiene-1,2,4-tricarboxylate  (cytosol)
   Genes: WP_017984328.1 and WP_017984329.1

5. MUCCY kt (MUCCY_kt), EC 5.5.1.2
   H+ + Cis,cis-Butadiene-1,2,4-tricarboxylate => 4-Carboxymuconolactone  (cytosol)
   Genes: WP_017984327.1

6. 4CMLCL kt (4CMLCL_kt), EC 4.1.1.44
   H+ + 4-Carboxymuconolactone => CO2 + 5-Oxo-4,5-dihydrofuran-2-acetate  (cytosol)
   Genes: WP_017984325.1

7. Mucolactone isomerase (MUCLI), EC 5.3.3.4
   Mucolactone <=> 5-Oxo-4,5-dihydrofuran-2-acetate  (cytosol)
   Genes: WP_017981482.1

8. 3-oxoadipate enol-lactone hydrolase (OXOAEL), EC 3.1.1.24
   H2O + 5-Oxo-4,5-dihydrofuran-2-acetate => H+ + 3-Oxoadipate  (cytosol)
   Genes: WP_017984326.1

9. 3-oxoadipate CoA-transferase (3OADPCOAT), EC 2.8.3.6
   Succinyl-CoA + 3-Oxoadipate => 3-Oxoadipyl-CoA + Succinate  (cytosol)

10. Benzoate 1,2-dioxygenase (BZ12DOX), EC 1.14.12.10
   H+ + Nicotinamide adenine dinucleotide - reduced + O2 + Benzoate => Nicotinamide adenine dinucleotide + Cis-1,2-Dihydroxycyclohexa-3,5-diene-1-carboxylate  (cytosol)
   Genes: (WP_017981487.1 and WP_017981488.1) or (WP_017981486.1 and WP_017981487.1 and WP_017981488.1) or (WP_017981486.1 and WP_017982757.1 and WP_017987158.1)

11. 1,2-dihydrodihydroxybenzoate dehydrogenase (BZDIOLDH), EC 1.3.1.25
   Nicotinamide adenine dinucleotide + Cis-1,2-Dihydroxycyclohexa-3,5-diene-1-carboxylate => CO2 + Nicotinamide adenine dinucleotide - reduced + Catechol  (cytosol)
   Genes: WP_017987875.1

12. Catechol 1,2-dioxygenase; (CATDOX), EC 1.13.11.1
   O2 + Catechol => 2 H+ + Cis,cis-Muconate  (cytosol)
   Genes: WP_017987248.1

13. Muconate cycloisomerase (MUCCYCI), EC 5.5.1.1
   H+ + Cis,cis-Muconate <=> Mucolactone  (cytosol)
   Genes: WP_017981484.1

14. Dehydroshikimate dehydratase (DHSKDH), EC 4.2.1.118
   3-Dehydroshikimate => H2O + 3,4-Dihydroxybenzoate  (cytosol)
   Genes: WP_026153451.1

15. Feruloyl coenzyme A synthetase  AMP forming (FERULCOAS), EC 6.2.1.34
   ATP + Coenzyme A + Ferulate => AMP + Diphosphate + Feruloyl-CoA  (cytosol)

16. Enoyl coa hydratasealdolase (FCOAHA), EC 4.1.2.41
   H2O + Feruloyl-CoA => Acetyl-CoA + Vanillin  (cytosol)
   Genes: WP_017983337.1

17. Vanillateoxygen oxidoreductase  demethylating (VNTDM), EC 1.14.13.82
   H+ + Nicotinamide adenine dinucleotide - reduced + O2 + Vanillate => Formaldehyde + H2O + Nicotinamide adenine dinucleotide + 3,4-Dihydroxybenzoate  (cytosol)
   Genes: WP_017983146.1 and WP_017983620.1